EMBL GEMs Streptococcus merionis DSM 19192: Transport
Organism: Streptococcus merionis DSM 19192
78 reactions and 104 genes.
The model file names no subsystems; reactions are grouped by the subsystem or pathway that their identifiers have in BiGG, VMH, KEGG or MetaCyc, so a group may be only a fragment of its pathway.

reaction | equation | compartment | EC | gene rule | PMID
2HXMPt6: 2  hydroxymethyl phenol transport inout via proton symport | H+ [extracellular space] + 2 Hydroxymethyl phenol [extracellular space] <=> H+ [cytosol] + 2 Hydroxymethyl phenol [cytosol] | several | - | - | -
ABTt_1: L arabinitol transport via passive diffusion | L Arabinitol [extracellular space] <=> L Arabinitol [cytosol] | several | - | - | -
ABZtex: 4 aminobenzoate extracellular to cytosol | 4-Aminobenzoate [extracellular space] <=> 4-Aminobenzoate [cytosol] | several | - | - | -
ALAabc: L-alanine transport via ABC system | ATP [cytosol] + H2O [cytosol] + L-Alanine [extracellular space] => ADP [cytosol] + L-Alanine [cytosol] + H+ [cytosol] + Phosphate [cytosol] | several | - | WP_018372803.1 and WP_018372804.1 and WP_018372805.1 and WP_018372806.1 and WP_018372807.1 | -
ARBabc: L-arabinose transport via ABC system | ATP [cytosol] + H2O [cytosol] + L-Arabinose [extracellular space] => ADP [cytosol] + L-Arabinose [cytosol] + H+ [cytosol] + Phosphate [cytosol] | several | 3.6.3.17 | WP_018373337.1 and WP_018373612.1 and WP_018373613.1 | -
ARBt2r: L-arabinose transport via proton symport | L-Arabinose [extracellular space] + H+ [extracellular space] <=> L-Arabinose [cytosol] + H+ [cytosol] | several | - | WP_018373204.1 | -
ARBTpts: Arbutin transport via PEPPyr PTS | Phosphoenolpyruvate [cytosol] + Arbutin [extracellular space] => Arbutin 6-phosphate [cytosol] + Pyruvate [cytosol] | several | - | WP_018373792.1 and WP_018374356.1 and WP_018374357.1 | -
ASNt2r: L asparagine reversible transport via proton symport | L-Asparagine [extracellular space] + H+ [extracellular space] <=> L-Asparagine [cytosol] + H+ [cytosol] | several | - | WP_018373218.1 | -
CA2abc1: Calcium efflux  via ABC system | ATP [cytosol] + Calcium [cytosol] + H2O [cytosol] => ADP [cytosol] + H+ [cytosol] + Phosphate [cytosol] + Calcium [extracellular space] | several | 3.6.3, 3.6.3.8 | WP_018373965.1 | -
CD2abc1: Cadmium transport out via ABC system | ATP [cytosol] + Cadmium [cytosol] + H2O [cytosol] => ADP [cytosol] + H+ [cytosol] + Phosphate [cytosol] + Cadmium [extracellular space] | several | 3.6.3.46 | WP_018373481.1 | -
CD2t4: Cadminum transport out via antiport | Cadmium [cytosol] + H+ [extracellular space] + Potassium [extracellular space] => H+ [cytosol] + Potassium [cytosol] + Cadmium [extracellular space] | several | - | WP_018374157.1 | -
CEL6abc: Oligo-cellulose (6) transport via ABC system | ATP [cytosol] + H2O [cytosol] + Cellulose (n=6 repeating units) [extracellular space] => ADP [cytosol] + H+ [cytosol] + Phosphate [cytosol] + Cellulose (n=6 repeating units) [cytosol] | several | - | - | -
CELLBpts_1: Cellobiose transport via PEP:Pyr PTS | Phosphoenolpyruvate [cytosol] + Cellobiose [extracellular space] => Pyruvate [periplasm] + 6pgg c [cytosol] | several | - | WP_018373265.1 or WP_018374679.1 or (WP_018373103.1 and WP_018373497.1) | -
CHLabc: Choline transport via ABC system | ATP [cytosol] + H2O [cytosol] + Choline [extracellular space] => ADP [cytosol] + Choline [cytosol] + H+ [cytosol] + Phosphate [cytosol] | several | - | WP_018373511.1 and WP_026216931.1 | -
COabc: Cobalt transport via ABC system | ATP [cytosol] + H2O [cytosol] + Co2+ [extracellular space] => ADP [cytosol] + Co2+ [cytosol] + H+ [cytosol] + Phosphate [cytosol] | several | - | (WP_018373074.1 and WP_018373075.1) or (WP_018373582.1 and WP_018373583.1 and WP_018373584.1) or (WP_018373844.1 and WP_018373845.1 and WP_018373846.1) | -
COAt | Coenzyme A [extracellular space] <=> Coenzyme A [cytosol] | several | - | - | -
DDCAt2pp: Dodecanoate transport via proton symport | Dodecanoate (n-C12:0) [periplasm] + H+ [periplasm] => Dodecanoate (n-C12:0) [cytosol] + H+ [cytosol] | several | - | - | -
DEXTRINt2: Dextrin transport in via proton symport | H+ [extracellular space] + Dextrin [extracellular space] => H+ [cytosol] + Dextrin [cytosol] | several | - | - | -
DIPEPabc15: Dipeptide transport via ABC system  cgly | ATP [cytosol] + H2O [cytosol] + Cys-Gly [extracellular space] => ADP [cytosol] + Cys-Gly [cytosol] + H+ [cytosol] + Phosphate [cytosol] | several | - | WP_018373615.1 and WP_018373616.1 and WP_018373617.1 and WP_018373618.1 | -
ETHAt6: Ethanolamine transport inout via proton symport | Ethanolamine [extracellular space] + H+ [extracellular space] => Ethanolamine [cytosol] + H+ [cytosol] | several | - | WP_018373863.1 | -
FE2abc: Iron (II) transport via ABC system | ATP [cytosol] + H2O [cytosol] + Fe2+ [extracellular space] => ADP [cytosol] + Fe2+ [cytosol] + H+ [cytosol] + Phosphate [cytosol] | several | - | WP_018373807.1 or WP_018374214.1 or WP_018374450.1 or (WP_018373770.1 and WP_018373972.1) or (WP_018374214.1 and WP_018374215.1) or (WP_018374215.1 and WP_026216879.1) | -
FE3abc: Iron (III) transport via ABC system | ATP [cytosol] + H2O [cytosol] + Fe3+ [extracellular space] => ADP [cytosol] + Fe3+ [cytosol] + H+ [cytosol] + Phosphate [cytosol] | several | 3.6.3.30 | WP_018373770.1 and WP_018373972.1 | -
FOLt: Folate transport via proton simport | H+ [extracellular space] + Folate [extracellular space] <=> H+ [cytosol] + Folate [cytosol] | several | - | - | -
FRUpts: D-fructose transport via PEP:Pyr PTS | Phosphoenolpyruvate [cytosol] + D-Fructose [extracellular space] => D-Fructose 1-phosphate [cytosol] + Pyruvate [cytosol] | several | - | WP_018372753.1 or (WP_026216843.1 and WP_026216844.1) or (WP_018372753.1 and WP_018374356.1 and WP_018374357.1) | -
GALTpts: Galactitol transport via PEP:Pyr PTS | Phosphoenolpyruvate [cytosol] + Galactitol [extracellular space] => Galactitol 1-phosphate [cytosol] + Pyruvate [cytosol] | several | - | WP_018374166.1 and WP_018374167.1 and WP_018374168.1 | -
GAMpts: D-glucosamine transport via PEP:Pyr PTS | Phosphoenolpyruvate [cytosol] + D-Glucosamine [extracellular space] => D-Glucosamine 6-phosphate [cytosol] + Pyruvate [cytosol] | several | - | WP_018372646.1 and WP_018374356.1 and WP_018374357.1 | -
GLNabc: L-glutamine transport via ABC system | ATP [cytosol] + H2O [cytosol] + L-Glutamine [extracellular space] => ADP [cytosol] + L-Glutamine [cytosol] + H+ [cytosol] + Phosphate [cytosol] | several | 3.6.3.21 | WP_018374182.1 and WP_018374235.1 and WP_018374271.1 | -
GLUabc: L-glutamate transport via ABC system | ATP [cytosol] + H2O [cytosol] + L-Glutamate [extracellular space] => ADP [cytosol] + L-Glutamate [cytosol] + H+ [cytosol] + Phosphate [cytosol] | several | 3.6.3.21 | WP_018373140.1 and WP_018374447.1 | -
GLYBabc: Glycine betaine transport via ABC system | ATP [cytosol] + H2O [cytosol] + Glycine betaine [extracellular space] => ADP [cytosol] + Glycine betaine [cytosol] + H+ [cytosol] + Phosphate [cytosol] | several | - | (WP_018373511.1 and WP_026216931.1) or (WP_018373677.1 and WP_018373678.1) | -
GLYBt2r: Glycine betaine transport via proton symport, reversible | Glycine betaine [extracellular space] + H+ [extracellular space] <=> Glycine betaine [cytosol] + H+ [cytosol] | several | - | - | -
HDCAt2pp: Hexadecanoate transport via proton symport | H+ [periplasm] + Hexadecanoate (n-C16:0) [periplasm] => H+ [cytosol] + Hexadecanoate (n-C16:0) [cytosol] | several | - | WP_018373764.1 | -
HISabc: L-histidine transport via ABC system | ATP [cytosol] + H2O [cytosol] + L-Histidine [extracellular space] => ADP [cytosol] + H+ [cytosol] + L-Histidine [cytosol] + Phosphate [cytosol] | several | 3.6.3.21 | - | -
HQNt6: Hydroquinone transport inout via proton symport | H+ [extracellular space] + Hydroquinone [extracellular space] <=> H+ [cytosol] + Hydroquinone [cytosol] | several | - | - | -
ILEabc: L-isoleucine transport via ABC system | ATP [cytosol] + H2O [cytosol] + L-Isoleucine [extracellular space] => ADP [cytosol] + H+ [cytosol] + L-Isoleucine [cytosol] + Phosphate [cytosol] | several | - | WP_018372803.1 and WP_018372804.1 and WP_018372805.1 and WP_018372806.1 and WP_018372807.1 | -
ILEt2r: L isoleucine reversible transport via proton symport | H+ [extracellular space] + L-Isoleucine [extracellular space] <=> H+ [cytosol] + L-Isoleucine [cytosol] | several | - | WP_018372833.1 | -
LACpts: Lactose transport via PEP:Pyr PTS | Phosphoenolpyruvate [cytosol] + Lactose [extracellular space] => Pyruvate [cytosol] + Lactose-6-phosphate [cytosol] | several | - | WP_018373007.1 and WP_018373008.1 | -
LCTSabc: Lactose transport via ABC system (import) | ATP [cytosol] + H2O [cytosol] + Lactose [extracellular space] => ADP [cytosol] + H+ [cytosol] + Lactose [cytosol] + Phosphate [cytosol] | several | - | - | -
LEUabc: L-leucine transport via ABC system | ATP [cytosol] + H2O [cytosol] + L-Leucine [extracellular space] => ADP [cytosol] + H+ [cytosol] + L-Leucine [cytosol] + Phosphate [cytosol] | several | - | WP_018372803.1 and WP_018372804.1 and WP_018372805.1 and WP_018372806.1 and WP_018372807.1 | -
LEUt2r: L leucine reversible transport via proton symport | H+ [extracellular space] + L-Leucine [extracellular space] <=> H+ [cytosol] + L-Leucine [cytosol] | several | - | WP_018372833.1 | -
MALTabc: Maltose transport via ABC system | ATP [cytosol] + H2O [cytosol] + Maltose [extracellular space] => ADP [cytosol] + H+ [cytosol] + Maltose [cytosol] + Phosphate [cytosol] | several | 3.6.3.19 | (WP_018373611.1 and WP_018374238.1 and WP_018374240.1) or (WP_018373613.1 and WP_018374547.1 and WP_018374548.1) | -
MALTpts: Maltose transport via PEP:Pyr PTS | Phosphoenolpyruvate [cytosol] + Maltose [extracellular space] => Maltose 6'-phosphate [cytosol] + Pyruvate [cytosol] | several | - | WP_018373951.1 and WP_018374356.1 and WP_018374357.1 | -
MANpts: D-mannose transport via PEP:Pyr PTS | Phosphoenolpyruvate [cytosol] + D-Mannose [extracellular space] => D-Mannose 6-phosphate [cytosol] + Pyruvate [cytosol] | several | - | WP_018373649.1 or (WP_018373649.1 and WP_018374356.1 and WP_018374357.1) | -
METabc: L-methionine transport via ABC system | ATP [cytosol] + H2O [cytosol] + L-Methionine [extracellular space] => ADP [cytosol] + H+ [cytosol] + L-Methionine [cytosol] + Phosphate [cytosol] | several | - | WP_018374230.1 and WP_018374231.1 and WP_018374233.1 | -
MG2abc: Magnesium transport via ABC system | ATP [cytosol] + H2O [cytosol] + Magnesium [extracellular space] => ADP [cytosol] + H+ [cytosol] + Magnesium [cytosol] + Phosphate [cytosol] | several | 3.6.3.2 | WP_018373679.1 | -
MNabc: Manganese transport via ABC system | ATP [cytosol] + H2O [cytosol] + Mn2+ [extracellular space] => ADP [cytosol] + H+ [cytosol] + Mn2+ [cytosol] + Phosphate [cytosol] | several | 3.6.3.35 | WP_018374523.1 or (WP_018374502.1 and WP_018374503.1 and WP_018374506.1 and WP_040834862.1) | -
MNt2: Manganese transport in via proton symport | H+ [extracellular space] + Mn2+ [extracellular space] => H+ [cytosol] + Mn2+ [cytosol] | several | - | WP_018372824.1 | -
MSO3abc: Methanesulfonate transport via ABC system | ATP [cytosol] + H2O [cytosol] + Methanesulfonate [extracellular space] => ADP [cytosol] + H+ [cytosol] + Methanesulfonate [cytosol] + Phosphate [cytosol] | several | - | - | -
NO2t2r: Nitrite transport in via proton symport, reversible | H+ [extracellular space] + Nitrite [extracellular space] <=> H+ [cytosol] + Nitrite [cytosol] | several | - | WP_018374146.1 | -
OAO5t3pp: O-antigen unit (O5) translocase | H+ [periplasm] + Undecaprenyl diphosphate galactose-rhamnose-mannose-abequose-acetyl [cytosol] => H+ [cytosol] + Undecaprenyl diphosphate galactose-rhamnose-mannose-abequose-acetyl [periplasm] | several | - | - | -
OAO5t3ex: O-antigen unit (O5) translocase | Undecaprenyl diphosphate galactose-rhamnose-mannose-abequose-acetyl [periplasm] => Undecaprenyl diphosphate galactose-rhamnose-mannose-abequose-acetyl [extracellular space] | several | - | - | -
OCDCAt2pp: Octadecanoate transport via proton symport | H+ [periplasm] + Octadecanoate (n-C18:0) [periplasm] => H+ [cytosol] + Octadecanoate (n-C18:0) [cytosol] | several | - | - | -
OCDCEAt2pp: Octadecenoate transport via proton symport | H+ [periplasm] + Octadecenoate (n-C18:1) [periplasm] => H+ [cytosol] + Octadecenoate (n-C18:1) [cytosol] | several | - | - | -
PDIMAT: Pdima translocase | Phthiocerol dimycocerosate A (Mtb) [cytosol] => Phthiocerol dimycocerosate A (Mtb) [extracellular space] | several | - | - | -
PIabc: Phosphate transport via ABC system | ATP [cytosol] + H2O [cytosol] + Phosphate [extracellular space] => ADP [cytosol] + H+ [cytosol] + 2 Phosphate [cytosol] | several | 3.6.3.27 | WP_018373031.1 or (WP_018373028.1 and WP_018373029.1 and WP_018373030.1 and WP_018373031.1) or (WP_018373031.1 and WP_018373546.1 and WP_018373547.1 and WP_083903304.1) | -
PIt7: Phosphate transport in/out via three Na+ symporter | 3 Sodium [extracellular space] + Phosphate [extracellular space] => 3 Sodium [cytosol] + Phosphate [cytosol] | several | - | WP_018372571.1 | -
PROabc: L-proline transport via ABC system | ATP [cytosol] + H2O [cytosol] + L-Proline [extracellular space] => ADP [cytosol] + H+ [cytosol] + Phosphate [cytosol] + L-Proline [cytosol] | several | - | (WP_018373511.1 and WP_026216931.1) or (WP_018373512.1 and WP_018373937.1) or (WP_018373677.1 and WP_018373678.1) | -
PSER_Lt6: O Phospho L serine transport in via proton symport | H+ [extracellular space] + O-Phospho-L-serine [extracellular space] <=> H+ [cytosol] + O-Phospho-L-serine [cytosol] | several | - | - | -
RIBFLVt2: Riboflavin transport in via proton symport | H+ [extracellular space] + Riboflavin [extracellular space] => H+ [cytosol] + Riboflavin [cytosol] | several | - | WP_018374222.1 | -
SALCpts: Salicin transport via PEP:Pyr PTS | Phosphoenolpyruvate [cytosol] + Salicin [extracellular space] => Pyruvate [cytosol] + Salicin 6-phosphate [cytosol] | several | - | WP_018373792.1 and WP_018374356.1 and WP_018374357.1 | -
SO4t2: Sulfate transport in via proton symport | H+ [extracellular space] + Sulfate [extracellular space] => H+ [cytosol] + Sulfate [cytosol] | several | - | WP_018374612.1 | -
SPMDabc: Spermidine transport via ABC system | ATP [cytosol] + H2O [cytosol] + Spermidine [extracellular space] => ADP [cytosol] + H+ [cytosol] + Phosphate [cytosol] + Spermidine [cytosol] | several | 3.6.3.31 | WP_018372649.1 and WP_018372650.1 and WP_018372651.1 and WP_018372652.1 | -
St: Sulfur diffusion | Sulfur [extracellular space] <=> Sulfur [cytosol] | several | - | none (spontaneous) | -
SUCCt2b: Succinate efflux via proton symport | H+ [cytosol] + Succinate [cytosol] => H+ [extracellular space] + Succinate [extracellular space] | several | - | WP_018374033.1 | -
SUCpts: Sucrose transport via PEP:Pyr PTS | Phosphoenolpyruvate [cytosol] + Sucrose [extracellular space] => Pyruvate [cytosol] + Sucrose 6-phosphate [cytosol] | several | - | (WP_018372630.1 and WP_018374356.1 and WP_018374357.1) or (WP_018373143.1 and WP_018374356.1 and WP_018374357.1) | -
THRt2r: L threonine reversible transport via proton symport | H+ [extracellular space] + L-Threonine [extracellular space] <=> H+ [cytosol] + L-Threonine [cytosol] | several | - | WP_018372917.1 | -
TREpts: Trehalose transport via PEP:Pyr PTS | Phosphoenolpyruvate [cytosol] + Trehalose [extracellular space] => Pyruvate [cytosol] + Alpha,alpha'-Trehalose 6-phosphate [cytosol] | several | 2.7.1.69 | WP_018373143.1 and WP_018374356.1 and WP_018374357.1 | -
TRPt2r: L tryptophan reversible transport via proton symport | H+ [extracellular space] + L-Tryptophan [extracellular space] <=> H+ [cytosol] + L-Tryptophan [cytosol] | several | - | - | -
TTDCAt2pp: Tetradecanoate transport via proton symport | H+ [periplasm] + Tetradecanoate (n-C14:0) [periplasm] => H+ [cytosol] + Tetradecanoate (n-C14:0) [cytosol] | several | - | - | -
URAt2: Uracil transport in via proton symport | H+ [extracellular space] + Uracil [extracellular space] => H+ [cytosol] + Uracil [cytosol] | several | - | WP_018373459.1 | -
VALabc: L-valine transport via ABC system | ATP [cytosol] + H2O [cytosol] + L-Valine [extracellular space] => ADP [cytosol] + H+ [cytosol] + Phosphate [cytosol] + L-Valine [cytosol] | several | - | WP_018372803.1 and WP_018372804.1 and WP_018372805.1 and WP_018372806.1 and WP_018372807.1 | -
VALt2r: L valine reversible transport via proton symport | H+ [extracellular space] + L-Valine [extracellular space] <=> H+ [cytosol] + L-Valine [cytosol] | several | - | WP_018372833.1 | -
XANt2: Xanthine transport in via proton symport | H+ [extracellular space] + Xanthine [extracellular space] => H+ [cytosol] + Xanthine [cytosol] | several | - | WP_018373730.1 | -
Cuabc: Copper transport via ABC system | ATP [cytosol] + H2O [cytosol] + Cu2+ [extracellular space] => ADP [cytosol] + Cu2+ [cytosol] + H+ [cytosol] + Phosphate [cytosol] | several | 3.6.3.4 | - | -
Cut1: Copper export via ATPase | ATP [cytosol] + Cu2+ [cytosol] + H2O [cytosol] => ADP [cytosol] + H+ [cytosol] + Phosphate [cytosol] + Cu2+ [extracellular space] | several | 3.6.3.4 | WP_018374519.1 | -
FORt2: Formate transport in via proton symport | Formate [extracellular space] + H+ [extracellular space] => Formate [cytosol] + H+ [cytosol] | several | - | WP_018374146.1 | -
FORt3: Formate transport out via proton antiport | Formate [cytosol] + H+ [extracellular space] => H+ [cytosol] + Formate [extracellular space] | several | - | WP_018374146.1 | -
ZN2t4: Zinc transport out via antiport | Zinc [cytosol] + H+ [extracellular space] + Potassium [extracellular space] => H+ [cytosol] + Potassium [cytosol] + Zinc [extracellular space] | several | - | WP_018374157.1 | -
ZNabc: Zinc transport via ABC system | ATP [cytosol] + H2O [cytosol] + Zinc [extracellular space] => ADP [cytosol] + H+ [cytosol] + Phosphate [cytosol] + Zinc [cytosol] | several | 3.6.3.5 | WP_018374523.1 or (WP_018374524.1 and WP_018374525.1 and WP_040834582.1) | -